Organism: Kalanchoe fedtschenkoi
Source: KfedtschenkoiCyc enzyme list, placed on PMN pathways by enzyme name (computationally predicted pathway/genome database)
The source copy stores no step order; order and directions below are inferred from shared metabolites.

Steps:
1. H2O + 3-phospho-D-glycerate => D-glycerate + phosphate (EC 3.1.3.38; location: periplasm (sensu Gram-negative Bacteria))
   no enzyme is linked to this step in the database
2. D-glycerate + NAD(P)+ <=> hydroxypyruvate + NAD(P)H + H+ (EC 1.1.1.81)
   enzyme: hydroxypyruvate reductase, encoded by Kaladp0809s0003, Kaladp0087s0024, Kaladp0022s0051, Kaladp0081s0002, Kaladp0081s0006, Kaladp0057s0046, Kaladp0079s0090, Kaladp0027s0005, Kaladp0027s0006, Kaladp0092s0029
3. glycine + hydroxypyruvate <=> glyoxylate + L-serine (EC 2.6.1.45)
   enzyme: serine-glyoxylate aminotransferase, encoded by Kaladp0011s0812, Kaladp0037s0294
4. L-alanine + hydroxypyruvate <=> pyruvate + L-serine (EC 2.6.1.51)
   no enzyme is linked to this step in the database
   follows step 2

Genes (12): Kaladp0809s0003, Kaladp0087s0024, Kaladp0022s0051, Kaladp0081s0002, Kaladp0081s0006, Kaladp0057s0046, Kaladp0079s0090, Kaladp0027s0005, Kaladp0027s0006, Kaladp0092s0029, Kaladp0011s0812, Kaladp0037s0294

This is the pathway L-serine biosynthesis II

Identifier: PWY-8011
Synonyms: glycerate–serine pathway
Pathway class: L-serine Biosynthesis
Linked pathways: 3-phospho-D-glycerate -> glycolysis IV (plant cytosol)
Expected taxonomic range: Viridiplantae
Expected taxonomic range: Viridiplantae
References: PMID 29593770, 10970181, 9177031, 21205613, 23098902, 13385257, 4315933

Summary (from the reference record of this pathway):
General Background L-serine biosynthesis is a major metabolic pathway in many organisms. Its end product, L-serine, is not only used in protein synthesis, but also as a precursor for the biosynthesis of glycine, cysteine, tryptophan, and phospholipids. In addition, it directly or indirectly serves as a source of one-carbon units for the biosynthesis of various compounds. Three different L-serine biosynthetic pathways operate in plants. The best studied pathway occurs in relation to photorespiration, where serine is formed from two molecules of glycine. Another pathway, which operates in plastids and forms 3-phosphooxypyruvate as an intermediate, is described in L-serine biosynthesis I. The third pathway, described here, is initiated in the cytosol and involves a (R)-glycerate intermediate. Sbout This Pathway The glycerate–serine pathway is initiated in the cytosol by the enzyme EC 3.1.3.38, 3-phosphoglycerate phosphatase (PGA phosphatase). This enzyme, which has been described in 1971 [PMID 10970181], has not been studied since and the gene encoding it is not known yet. The enzyme has a broad specificity, but 3-phospho-D-glycerate is its preferred substrate. It is confined to the cytosol and is active at low pH (optimum pH 5.9). Its activity was found high in a C4 plant (sorghum), where serine formation via the photorespiratory pathway is very limited due to a low or absent photorespiration. So far PGA phosphatase has only been reported from plants. The second step of the pathway is catalyzed by isoforms of glycerate dehydrogenase/hydroxypyruvate reductases (HPRs). Three isoforms of hydroxypyruvate reductase have been described in plants - a peroxisomal form (HPR1) [PMID 9177031], a cytosolic form (HPR2) [PMID 3548703, 3281657, 16667010, 2039466, 18952776], and a plastidal form (HPR3) [PMID 16666441, 21205613]. While the cytosolic isoform is the most relevant to this cytosolic pathway, it is not impossible that the pathway occurs under certain conditions also in the peroxisome or plastid [PMID 29593770]. Enzymes catalyzing the last step of the pathway, aminotransferases that form L-serine from hydroxypyruvate, exist in the peroxisome, cytosol and plastid [PMID 21205613]. The reaction can proceed with either L-alanine (EC 2.6.1.51, serine—pyruvate transaminase) or glycine (EC 2.6.1.45, serine—glyoxylate transaminase) as the amino group donor. The Arabidopsis enzyme AGT1, which is classified as EC 2.6.1.14, asparagine—oxo-acid transaminase, can transaminate hydroxypyruvate using L-alanine, L-asparagine, glycine and other amino acids [PMID 23098902]. While the first enzyme of the pathway has so far been described only from plants, the later steps of the pathway, resulting in the production of L-serine from (R)-glycerate, have been described from animals [PMID 13385257] and bacteria [PMID 4315933].
